Glycosylphosphatidylinositol(GPI)-anchor biosynthesis in Ostreococcus lucimarinus (strain CCE9901)
Subsystem of Path2Models BMID000000141000, a genome-scale metabolic model of Ostreococcus lucimarinus (strain CCE9901). It holds 9 reactions and 12 genes.
The model assigns no subsystems; reactions are grouped by the KEGG pathway of their KEGG reaction, so a group may be only a fragment of its pathway. Arrows are two-way because the pipeline did not curate directions.

- UDP + MNXM9315 ⇌ UDP-N-acetyl-alpha-D-glucosamine(2-) + a 1-phosphatidyl-1D-myo-inositol in the intracellular. R05916_c (EC 2.4.1.198), encoded by OSTLU_93396 or OSTLU_93247 or OSTLU_93333 or OSTLU_49124.
- H2O + MNXM9315 ⇌ acetate + MNXM7902 in the intracellular. MNXR16366_i (EC 3.5.1.89), encoded by OSTLU_34729.
- CoA + MNXM9282 ⇌ MNXM7902 + palmitoyl-CoA in the intracellular. R05918_c (EC 2.3.-.-), encoded by OSTLU_15960.
- Dolichyl phosphate + MNXM9293 ⇌ Dolichyl phosphate D-mannose + MNXM9282 in the intracellular. R05919_c, encoded by OSTLU_40166.
- Dolichyl phosphate D-mannose + MNXM9301 ⇌ MNXM7903 + Dolichyl phosphate in the intracellular. R05922_c (EC 2.4.1.-), encoded by OSTLU_87441.
- sn-glycero-3-phosphoethanolamine zwitterion + MNXM7903 ⇌ MNXM13348 + 1,2-diacyl-sn-glycerol in the intracellular. MNXR60657_i, encoded by OSTLU_51391.
- 1,2-diacyl-sn-glycerol + MNXM9300 ⇌ sn-glycero-3-phosphoethanolamine zwitterion + MNXM9293 in the intracellular. MNXR59964_i (EC 2.7.-.-), encoded by OSTLU_37402.
- Dolichyl phosphate + MNXM9266 ⇌ Dolichyl phosphate D-mannose + MNXM7903 in the intracellular. MNXR36357_i, encoded by OSTLU_30560.
- Dolichyl phosphate + MNXM9301 ⇌ Dolichyl phosphate D-mannose + MNXM9300 in the intracellular. MNXR36237_i (EC 2.4.1.-), encoded by OSTLU_92291.

Genes: OSTLU_93396, OSTLU_93247, OSTLU_93333, OSTLU_49124, OSTLU_40166, OSTLU_34729, OSTLU_87441, OSTLU_37402, OSTLU_51391, OSTLU_15960, OSTLU_92291, OSTLU_30560